676715074 targets
Sisymbrium irio, PlantRegMap

Method: promoter motif matches that lie in conserved elements or pass the FunTFBS conservation filter

Targets with a functional binding site (FunTFBS) (144):
676708332 676709324 676709684 676709846 676709864 676709912 676709914 676710048 676710068 676710682 676710690 676711032 676711304 676712524 676712526 676713580 676713812 676714652 676714742 676714970 676715446 676715448 676715544 676716540 676718310
676718874 676719344 676719360 676719770 676720664 676720910 676720994 676721174 676721228 676722196 676725032 676725476 676725562 676725830 676726044 676726066 676726392 676727350 676727354 676727530 676727532 676727970 676728212 676730456 676730978
676731234 676731254 676731256 676731306 676732284 676732520 676732988 676734608 676734646 676734908 676735192 676737208 676737434 676737984 676738184 676738186 676739198 676739300 676739372 676740268 676741684 676742194 676742472 676743550 676744258
676745202 676745244 676745490 676745856 676747730 676748138 676748252 676748460 676749280 676749422 676750930 676751448 676751698 676752060 676753386 676753430 676753676 676754378 676755542 676755784 676756074 676756500 676757416 676757488 676758172
676758498 676758524 676760246 676760358 676760360 676760898 676763430 676763706 676764388 676764918 676765182 676765356 676765760 676767864 676772066 676772278 676774486 676776178 676776244 676779146 676779148 676780180 676780182 676780222 676780360
676780670 676780710 676780934 676781712 676782464 676784482 676784484 676785160 676786076 676787700 676787722 676789096 676789196 676789232 676789486 676790996 676791366 676791526 676794670

Targets with a motif in a conserved element (1029):
676707930, 676708078, 676708106, 676708162, 676708340, 676708506, 676708594, 676708716, 676709304, 676709306, 676709312, 676709314, 676709364, 676709688, 676709772, 676709814, 676709918, 676709998, 676710000, 676710014, 676710072, 676710074, 676710112, 676710638, 676710684,
676710692, 676710734, 676710806, 676710858, 676710890, 676710892, 676711004, 676711026, 676711058, 676711190, 676711322, 676711582, 676711914, 676711976, 676711994, 676712200, 676712386, 676712618, 676712620, 676712662, 676712732, 676712748, 676712768, 676712790, 676712894,
676712918, 676713076, 676713198, 676713206, 676713676, 676714028, 676714166, 676714222, 676714340, 676714640, 676714644, 676714656, 676714680, 676714842, 676714948, 676714962, 676714966, 676715020, 676715028, 676715078, 676715378, 676715538, 676715626, 676715682, 676715736,
676715886, 676715888, 676715966, 676716024, 676716224, 676716248, 676716508, 676716514, 676716578, 676716584, 676716586, 676716600, 676716628, 676716926, 676716998, 676717006, 676717114, 676717328, 676717698, 676717706, 676717708, 676717770, 676717794, 676717806, 676717874,
676717934, 676717998, 676718070, 676718094, 676718156, 676718190, 676718206, 676718208, 676718234, 676718248, 676718254, 676718276, 676718278, 676718298, 676718402, 676718598, 676718870, 676718916, 676718918, 676719174, 676719490, 676719598, 676719600, 676720332, 676720476,
676720532, 676720558, 676720580, 676720590, 676720654, 676720662, 676720740, 676720756, 676720770, 676720816, 676720878, 676720966, 676720980, 676721112, 676721150, 676721162, 676721188, 676721200, 676721204, 676721246, 676721270, 676721274, 676721284, 676721556, 676721594,
676721670, 676721672, 676721936, 676721974, 676722144, 676722406, 676722580, 676722900, 676722928, 676723018, 676723118, 676723180, 676723202, 676723232, 676723506, 676723508, 676723534, 676723544, 676723576, 676723590, 676723656, 676723706, 676723714, 676723746, 676724084,
676724150, 676724178, 676724198, 676724214, 676724340, 676724482, 676724484, 676724662, 676724692, 676724982, 676725000, 676725190, 676725352, 676725372, 676725462, 676725510, 676725568, 676725618, 676725680, 676725786, 676725902, 676725958, 676725970, 676726056, 676726124,
676726126, 676726216, 676726294, 676726510, 676726632, 676726684, 676726740, 676726806, 676726838, 676726842, 676726898, 676726906, 676726932, 676726998, 676727062, 676727144, 676727202, 676727210, 676727228, 676727232, 676727244, 676727516, 676727522, 676727626, 676727628,
676727650, 676727914, 676727934, 676727982, 676728242, 676728256, 676728260, 676728282, 676728458, 676728460, 676728476, 676728496, 676728506, 676728528, 676728552, 676728590, 676728624, 676729044, 676729060, 676729064, 676729098, 676729154, 676729176, 676729178, 676729202,
676729204, 676729226, 676729300, 676729418, 676729440, 676729446, 676729454, 676729542, 676729562, 676729680, 676729702, 676729712, 676729716, 676729828, 676729986, 676730056, 676730058, 676730176, 676730250, 676730420, 676730692, 676730736, 676730748, 676730766, 676730810,
676730968, 676731040, 676731044, 676731052, 676731054, 676731056, 676731062, 676731068, 676731120, 676731130, 676731154, 676731168, 676731172, 676731174, 676731252, 676731298, 676731316, 676731344, 676731362, 676731364, 676731376, 676731384, 676731426, 676731428, 676731468,
676731578, 676731724, 676731818, 676732102, 676732104, 676732132, 676732418, 676732482, 676732540, 676732542, 676732592, 676732600, 676732614, 676732728, 676732802, 676732816, 676732860, 676732984, 676732990, 676733552, 676733630, 676733728, 676733732, 676733950, 676734076,
676734078, 676734362, 676734582, 676734598, 676734720, 676734724, 676734848, 676735018, 676735032, 676735046, 676735068, 676735070, 676735086, 676735092, 676735124, 676735178, 676735218, 676735430, 676735488, 676735526, 676735554, 676735562, 676735564, 676735600, 676735620,
676735710, 676735774, 676735788, 676735874, 676735908, 676735916, 676735918, 676735920, 676735922, 676735924, 676736104, 676736126, 676736226, 676736468, 676736570, 676736634, 676736892, 676736916, 676737088, 676737112, 676737138, 676737216, 676737240, 676737260, 676737318,
676737326, 676737332, 676737462, 676737478, 676737544, 676737674, 676737768, 676737772, 676737848, 676737878, 676737938, 676738002, 676738032, 676738046, 676738050, 676738060, 676738188, 676738190, 676738366, 676738472, 676738572, 676738908, 676739152, 676739302, 676739336,
676739368, 676739404, 676739410, 676739448, 676739466, 676739468, 676739538, 676739546, 676739602, 676739626, 676739648, 676739664, 676739714, 676739930, 676740016, 676740186, 676740284, 676740360, 676740444, 676740460, 676740494, 676740522, 676740558, 676740586, 676740612,
676740648, 676741302, 676741378, 676741424, 676741428, 676741442, 676741640, 676741644, 676742104, 676742210, 676742304, 676742346, 676742358, 676742360, 676742510, 676742558, 676742780, 676742848, 676742882, 676742896, 676742914, 676742936, 676742946, 676742952, 676742988,
676743000, 676743036, 676743160, 676743278, 676743296, 676743328, 676743372, 676743552, 676743608, 676743654, 676743778, 676743782, 676743800, 676743808, 676743900, 676743952, 676743954, 676743984, 676744044, 676744102, 676744186, 676744212, 676744214, 676744264, 676744268,
676744286, 676744372, 676744662, 676744666, 676744706, 676744708, 676744910, 676744958, 676744988, 676745028, 676745160, 676745178, 676745418, 676745438, 676745652, 676745682, 676745750, 676745754, 676745790, 676745918, 676745972, 676746098, 676746102, 676746118, 676746162,
676746218, 676746406, 676746510, 676746640, 676746674, 676746684, 676746724, 676746824, 676747070, 676747110, 676747204, 676747514, 676747528, 676747668, 676747692, 676747736, 676747742, 676747744, 676748034, 676748036, 676748292, 676748456, 676748480, 676748506, 676748536,
676748538, 676748820, 676748866, 676749174, 676749176, 676749278, 676749316, 676749324, 676749356, 676749410, 676749490, 676749516, 676749524, 676749548, 676749598, 676749816, 676749914, 676750040, 676750044, 676750108, 676750126, 676750468, 676750588, 676750642, 676750644,
676750658, 676750710, 676750716, 676751244, 676751352, 676751380, 676751386, 676751406, 676751654, 676751852, 676751912, 676751974, 676752004, 676752020, 676752086, 676752100, 676752154, 676752312, 676752334, 676752360, 676752510, 676752574, 676752626, 676752650, 676752784,
676752816, 676752850, 676752892, 676752918, 676752950, 676753082, 676753284, 676753318, 676753332, 676753342, 676753358, 676753374, 676753376, 676753380, 676753446, 676753504, 676753514, 676753518, 676753522, 676753532, 676753560, 676753588, 676753620, 676753668, 676753710,
676753712, 676753728, 676753802, 676753826, 676754096, 676754262, 676754280, 676754282, 676754538, 676754540, 676754604, 676754732, 676754758, 676754790, 676754942, 676754978, 676754992, 676755080, 676755362, 676755380, 676755590, 676755662, 676755708, 676755710, 676755716,
676755782, 676755866, 676755880, 676755950, 676755982, 676756122, 676756138, 676756238, 676756300, 676756440, 676756488, 676756776, 676756870, 676756882, 676756898, 676757090, 676757104, 676757146, 676757280, 676757294, 676757324, 676757746, 676757858, 676757860, 676757870,
676757962, 676757972, 676757974, 676758002, 676758166, 676758234, 676758252, 676758302, 676758304, 676758314, 676758322, 676758390, 676758394, 676758468, 676758496, 676758716, 676759022, 676759164, 676759176, 676759182, 676759194, 676759342, 676759396, 676759436, 676759462,
676759596, 676759654, 676759714, 676759724, 676759750, 676759792, 676759798, 676759962, 676760068, 676760186, 676760278, 676760292, 676760294, 676760366, 676760372, 676760584, 676760594, 676760632, 676760650, 676760680, 676760700, 676760712, 676760718, 676760742, 676760744,
676760820, 676760830, 676761150, 676761316, 676761330, 676761374, 676761430, 676761460, 676761486, 676761510, 676761564, 676761652, 676761760, 676761822, 676761876, 676761880, 676761884, 676761890, 676761916, 676761956, 676762098, 676762352, 676762358, 676762592, 676762596,
676762612, 676762630, 676763050, 676763058, 676763632, 676763692, 676764136, 676764138, 676764260, 676764346, 676764352, 676764366, 676764428, 676764726, 676764838, 676764906, 676764916, 676764926, 676764934, 676765046, 676765128, 676765176, 676765184, 676765190, 676765358,
676765360, 676765362, 676765376, 676765436, 676765464, 676765482, 676765484, 676765646, 676765692, 676765764, 676765872, 676765876, 676765908, 676766018, 676766064, 676766108, 676766118, 676766160, 676766190, 676766212, 676766286, 676766298, 676766488, 676766546, 676766804,
676766912, 676767212, 676767250, 676767252, 676767270, 676767284, 676767484, 676767548, 676767576, 676767820, 676768076, 676768092, 676769108, 676769160, 676769366, 676769446, 676769716, 676770514, 676770690, 676771070, 676771076, 676771126, 676771516, 676771518, 676771522,
676771736, 676771884, 676772062, 676772074, 676772150, 676772198, 676772200, 676772206, 676772232, 676772362, 676772364, 676772506, 676772778, 676772822, 676773048, 676773102, 676773168, 676773192, 676773216, 676773224, 676773246, 676773254, 676773538, 676773620, 676773834,
676773836, 676773960, 676774556, 676774564, 676774580, 676774598, 676774600, 676774836, 676775048, 676775110, 676775208, 676775290, 676775344, 676775592, 676775616, 676775708, 676775924, 676775988, 676776096, 676776238, 676776548, 676776674, 676776680, 676776682, 676776724,
676777146, 676777390, 676777696, 676777794, 676778016, 676778058, 676778134, 676778790, 676779290, 676779302, 676779304, 676779374, 676779396, 676779498, 676779894, 676780032, 676780090, 676780112, 676780590, 676780600, 676780646, 676780674, 676780692, 676780694, 676780714,
676780728, 676780764, 676780820, 676780894, 676780962, 676781042, 676781124, 676781404, 676781422, 676781430, 676781522, 676781590, 676781696, 676781728, 676781760, 676781776, 676781898, 676781924, 676781940, 676782340, 676782354, 676782400, 676782410, 676782428, 676782526,
676782698, 676782834, 676783094, 676783140, 676783160, 676783306, 676783398, 676783412, 676783658, 676783768, 676784132, 676784328, 676784378, 676784426, 676784438, 676784496, 676784564, 676784588, 676784608, 676784664, 676784706, 676784716, 676784720, 676785208, 676785254,
676785392, 676785534, 676785590, 676785632, 676785674, 676785686, 676785720, 676785728, 676785730, 676785814, 676786102, 676786118, 676786120, 676786206, 676786310, 676786406, 676786614, 676786624, 676786640, 676787376, 676787710, 676787856, 676787860, 676787864, 676787886,
676787898, 676787916, 676787934, 676787942, 676787996, 676788196, 676788198, 676788200, 676788396, 676788438, 676788534, 676788572, 676788616, 676788922, 676788932, 676788948, 676788960, 676788968, 676789010, 676789042, 676789110, 676789178, 676789208, 676789210, 676789246,
676789290, 676789318, 676789320, 676789500, 676789512, 676789628, 676789740, 676789748, 676789750, 676789818, 676789912, 676789920, 676789922, 676789930, 676789934, 676789974, 676790006, 676790008, 676790018, 676790038, 676790074, 676790194, 676790226, 676790440, 676790482,
676790590, 676790798, 676791046, 676791302, 676791438, 676791614, 676791672, 676791986, 676792408, 676792418, 676792420, 676792586, 676792640, 676792666, 676792680, 676792992, 676793084, 676793338, 676793776, 676793976, 676793978, 676794040, 676794072, 676794116, 676794220,
676794454, 676794532, 676794604, 676794618
